Organism: Paracoccus methylarcula. Proteins placed by automatic annotation (unreviewed entries).

Sub-pathway: 3,4-dihydroxybenzoate from 3-dehydroquinate
Step 2 of 2: 3-dehydroshikimate dehydratase (EC 4.2.1.118). Genes: A7A09_006555 (A0A3R7P5G0)
  3-dehydroshikimate = 3,4-dihydroxybenzoate + H2O [RHEA:24848]

Pathway: 3,4-dihydroxybenzoate biosynthesis (aromatic compound metabolism) in Paracoccus methylarcula.
